Arginine and proline metabolism in Streptomyces katrae S3
Subsystem of EMBL GEMs Streptomyces katrae S3, a genome-scale metabolic model of Streptomyces katrae S3. It holds 39 reactions and 44 genes.
The model file names no subsystems; reactions are grouped by the subsystem or pathway that their identifiers have in BiGG, VMH, KEGG or MetaCyc, so a group may be only a fragment of its pathway.

1. Acetylornithine deacetylase (ACODA), EC 3.5.1.16
   N2-Acetyl-L-ornithine + H2O → Acetate + Ornithine  (cytosol)
   Genes: WP_079424369.1 or WP_079430561.1

2. Ornithine carbamoyltransferase (OCBT), EC 2.1.3.3
   Carbamoyl phosphate + Ornithine ⇌ L-Citrulline + H+ + Phosphate  (cytosol)
   Genes: WP_079430231.1

3. Argininosuccinate synthase (ARGSS), EC 6.3.4.5
   L-Aspartate + ATP + L-Citrulline → AMP + N(omega)-(L-Arginino)succinate + H+ + Diphosphate  (cytosol)
   Genes: WP_079432340.1

4. Argininosuccinate lyase (ARGSL), EC 4.3.2.1
   N(omega)-(L-Arginino)succinate ⇌ L-Arginine + Fumarate  (cytosol)
   Genes: WP_079425170.1 or WP_079432340.1

5. Arginine decarboxylase (ARGDC), EC 4.1.1.19
   L-Arginine + H+ → Agmatine + CO2  (cytosol)
   Genes: WP_079432148.1

6. Agmatinase (AGMT), EC 3.5.3.11
   Agmatine + H2O → Putrescine + Urea  (cytosol)
   Genes: WP_079423463.1

7. Putrescine Transaminase (PTRCTA), EC 2.6.1.82
   2-Oxoglutarate + Putrescine → 4-Aminobutanal + L-Glutamate  (cytosol)
   Genes: WP_079430642.1

8. Aminobutyraldehyde dehydrogenase (ABUTD), EC 1.2.1.3
   4-Aminobutanal + H2O + NAD+ → 4-Aminobutanoate + 2 H+ + NADH  (cytosol)
   Genes: WP_079428100.1 or WP_079429443.1 or WP_079430016.1

9. 4-aminobutyrate transaminase (ABTA), EC 2.6.1.19
   4-Aminobutanoate + 2-Oxoglutarate → L-Glutamate + Succinic semialdehyde  (cytosol)
   Genes: WP_079428250.1 or WP_079430034.1

10. N-acetylglutamate synthase (ACGS), EC 2.3.1.1
   Acetyl-CoA + L-Glutamate → N-Acetyl-L-glutamate + CoA + H+  (cytosol)
   Genes: WP_079425179.1 or WP_079427977.1

11. Acetylglutamate kinase (ACGK), EC 2.7.2.8
   N-Acetyl-L-glutamate + ATP → N-Acetyl-L-glutamyl 5-phosphate + ADP  (cytosol)
   Genes: WP_079425178.1

12. N-acetyl-g-glutamyl-phosphate reductase (AGPR), EC 1.2.1.38
   N-Acetyl-L-glutamate 5-semialdehyde + NADP+ + Phosphate ⇌ N-Acetyl-L-glutamyl 5-phosphate + H+ + NADPH  (cytosol)
   Genes: WP_079425181.1

13. Acetylornithine transaminase (ACOTA), EC 2.6.1.11
   N2-Acetyl-L-ornithine + 2-Oxoglutarate ⇌ N-Acetyl-L-glutamate 5-semialdehyde + L-Glutamate  (cytosol)
   Genes: WP_079425176.1 or WP_079430642.1

14. N-acetylornithine deacetylase (NACODA)
   N-Acetyl-L-glutamate 5-semialdehyde + H2O → Acetate + L-Glutamate 5-semialdehyde  (cytosol)
   Genes: WP_079424369.1 or WP_079430561.1

15. L-glutamate 5-semialdehyde dehydratase (spontaneous) (G5SADs)
   L-Glutamate 5-semialdehyde → 1-Pyrroline-5-carboxylate + H+ + H2O  (cytosol)
   Genes: none (spontaneous)

16. 1-pyrroline-5-carboxylate dehydrogenase (P5CD), EC 1.5.1.12
   1-Pyrroline-5-carboxylate + 2 H2O + NAD+ → L-Glutamate + H+ + NADH  (cytosol)
   Genes: WP_079428535.1 or WP_079429925.1

17. Glutamate 5-kinase (GLU5K), EC 2.7.2.11
   ATP + L-Glutamate → ADP + L-Glutamate 5-phosphate  (cytosol)
   Genes: WP_079426895.1

18. Glutamate-5-semialdehyde dehydrogenase (G5SD), EC 1.2.1.41
   L-Glutamate 5-phosphate + H+ + NADPH → L-Glutamate 5-semialdehyde + NADP+ + Phosphate  (cytosol)
   Genes: WP_079426891.1

19. Glutamate 5 semialdehyde dehydrogenase (G5SD2), EC 1.2.1.41
   L-Glutamate 5-phosphate + H+ + NADH → L-Glutamate 5-semialdehyde + NAD+ + Phosphate  (cytosol)
   Genes: WP_079426891.1

20. 2-keto-4-methylthiobutyrate transamination (UNK3), EC 2.6.1.5, 2.6.1.57
   L-Glutamate + 2-keto-4-methylthiobutyrate → 2-Oxoglutarate + L-Methionine  (cytosol)
   Genes: WP_079430535.1 or WP_079431934.1

21. Ornithine transaminase (ORNTA), EC 2.6.1.13
   2-Oxoglutarate + Ornithine → L-Glutamate + L-Glutamate 5-semialdehyde  (cytosol)
   Genes: WP_079429391.1 or WP_079430642.1

22. Pyrroline-5-carboxylate reductase (P5CR), EC 1.5.1.2
   1-Pyrroline-5-carboxylate + 2 H+ + NADPH → NADP+ + L-Proline  (cytosol)
   Genes: WP_079427930.1

23. Proline dehydrogenase (PROD2), EC 1.5.99.8
   FAD + L-Proline → 1-Pyrroline-5-carboxylate + FADH2 + H+  (cytosol)
   Genes: WP_042813727.1

24. Pyrroline-5-carboxylate reductase(nadh) (P5CRx), EC 1.5.99.8
   1-Pyrroline-5-carboxylate + 2 H+ + NADH → NAD+ + L-Proline  (cytosol)
   Genes: WP_079427930.1

25. Succinate-semialdehyde dehydrogenase (NAD) (SSALx), EC 1.2.1.24
   H2O + NAD+ + Succinic semialdehyde → 2 H+ + NADH + Succinate  (cytosol)
   Genes: WP_079430420.1 or (WP_079424653.1 and WP_079429345.1)

26. Succinate-semialdehyde dehydrogenase (NADP) (SSALy), EC 1.2.1.79
   H2O + NADP+ + Succinic semialdehyde → 2 H+ + NADPH + Succinate  (cytosol)
   Genes: WP_079424653.1 or WP_079425389.1 or WP_079429345.1 or WP_079430037.1 or (WP_079424653.1 and WP_079429345.1)

27. Spermidine synthase (SPMS), EC 2.5.1.16
   S-Adenosylmethioninamine + Putrescine → 5-Methylthioadenosine + H+ + Spermidine  (cytosol)
   Genes: WP_079431810.1

28. 5  methylthioadenosine phosphorylase (MTAP), EC 2.4.2.28
   5-Methylthioadenosine + Phosphate → Adenine + 5-Methylthio-5-deoxy-D-ribose 1-phosphate  (cytosol)
   Genes: WP_079427719.1

29. 5-methylthioribose-1-phosphate isomerase (MTRI), EC 5.3.1.23
   5-Methylthio-5-deoxy-D-ribose 1-phosphate ⇌ 5-Methylthio-5-deoxy-D-ribulose 1-phosphate  (cytosol)

30. 5-Methylthio-5-deoxy-D-ribulose 1-phosphate dehydratase (MDRPD), EC 4.2.1.109
   5-Methylthio-5-deoxy-D-ribulose 1-phosphate → H2O + 2,3-diketo-5-methylthio-1-phosphopentane  (cytosol)

31. 2 3 diketo 5 methylthio 1 phosphopentane degradation reaction (DKMPPD2)
   3 H2O + 2,3-diketo-5-methylthio-1-phosphopentane → Formate + 6 H+ + Phosphate + 2-keto-4-methylthiobutyrate  (cytosol)

32. L Arginine pyruvate transaminase (ARUH), EC 2.6.1.84
   L-Arginine + Pyruvate ⇌ L-Alanine + 2-Oxoarginine  (cytosol)
   Genes: WP_079427807.1

33. Oxoarginine decarboxylase (OARGDC), EC 4.1.1.75
   H+ + 2-Oxoarginine → CO2 + 4-Guanidinobutanal  (cytosol)
   Genes: WP_079427094.1

34. 4 Guanidinobutanoate (GDBTALDH), EC 1.2.1.54
   H2O + NAD+ + 4-Guanidinobutanal → 2 H+ + NADH + 4 Guanidinobutanoate  (cytosol)
   Genes: WP_079424945.1

35. 4-Guanidinobutanoate amidinohydrolase (GUDBUTNAH), EC 3.5.3.7
   H2O + 4 Guanidinobutanoate → 4-Aminobutanoate + Urea  (cytosol)
   Genes: WP_045951081.1

36. Ornithine cyclodeaminase (ORNCD), EC 4.3.1.12
   Ornithine → Ammonium + L-Proline  (cytosol)
   Genes: WP_079431432.1 or WP_079432001.1

37. Adenosylmethionine decarboxylase (ADMDC), EC 4.1.1.50
   S-Adenosyl-L-methionine + H+ → S-Adenosylmethioninamine + CO2  (cytosol)

38. Aminopeptidase (pro-gly) (AMPTASEPG)
   H2O + L-Prolinylglycine → Glycine + L-Proline  (cytosol)
   Genes: WP_079426329.1

39. Carbamoyl-phosphate synthase (glutamine-hydrolysing) (CBPS), EC 6.3.5.5
   2 ATP + L-Glutamine + H2O + Bicarbonate → 2 ADP + Carbamoyl phosphate + L-Glutamate + 2 H+ + Phosphate  (cytosol)
   Genes: WP_079425010.1 or WP_079425012.1 or WP_079432125.1

Genes: WP_079428250.1, WP_079430034.1, WP_079428100.1, WP_079429443.1, WP_079430016.1, WP_079425178.1, WP_079425179.1, WP_079427977.1, WP_079424369.1, WP_079430561.1, WP_079425176.1, WP_079430642.1, WP_079423463.1, WP_079425181.1, WP_079426329.1, WP_079432148.1, WP_079425170.1, WP_079432340.1, WP_079427807.1, WP_079425010.1, WP_079425012.1, WP_079432125.1, WP_079426891.1, WP_079424945.1, WP_079426895.1, WP_045951081.1, WP_079427719.1, WP_079427094.1, WP_079430231.1, WP_079431432.1, WP_079432001.1, WP_079429391.1, WP_079428535.1, WP_079429925.1, WP_079427930.1, WP_042813727.1, WP_079431810.1, WP_079430420.1, WP_079424653.1, WP_079429345.1, WP_079425389.1, WP_079430037.1, WP_079430535.1, WP_079431934.1